L-arginine biosynthesis in Rhynochetos jubatus

Class: Amino-acid biosynthesis. Proteins placed by automatic annotation (unreviewed entries).

Sub-pathway: L-arginine from L-ornithine and carbamoyl phosphate
Step 2 of 3: argininosuccinate synthase (EC 6.3.4.5). Genes: Ass1 (RHYJUB_R04815, A0A7K6RSE1)
  L-citrulline + L-aspartate + ATP = 2-(N(omega)-L-arginino)succinate + AMP + diphosphate + H(+) [RHEA:10932]
